L-lysine degradation via saccharopine pathway in Colwellia ponticola

Class: Amino-acid degradation. Proteins placed by automatic annotation (unreviewed entries).

Sub-pathway: glutaryl-CoA from L-lysine
Step 6 of 6: dihydrolipoyllysine-residue succinyltransferase (EC 2.3.1.61). Genes: odhB (FCS21_04805, A0A8H2JPG7)
  N(6)-[(R)-dihydrolipoyl]-L-lysyl-[protein] + succinyl-CoA = N(6)-[(R)-S(8)-succinyldihydrolipoyl]-L-lysyl-[protein] + CoA [RHEA:15213]
